Fatty acid metabolism in Mollisia scopiformis

Class: Lipid metabolism. Proteins placed by automatic annotation (unreviewed entries).

Other members. Genes: LY89DRAFT_684526 (A0A194XBE5)
